Organism: Oropetium thomaeum
Source: MapMan bin assignment (PLAZA 5.0)

Genes assigned to this bin (6):
Ot_Chr1_g20106, Ot_Chr3_g11712, Ot_Chr4_g07861, Ot_Chr4_g08225, Ot_Chr7_g23016, Ot_Un37_gn40856

MapMan bin: Carbohydrate metabolism > plastidial glycolysis > pyruvate kinase
Identifier: 3.12.8
Parent bin: Carbohydrate metabolism > plastidial glycolysis
